UDP-alpha-D-glucuronate biosynthesis in Bacteroides xylanisolvens

Class: Nucleotide-sugar biosynthesis. Proteins placed by automatic annotation (unreviewed entries).

Sub-pathway: UDP-alpha-D-glucuronate from UDP-alpha-D-glucose
Step 1 of 1: UDP-glucose 6-dehydrogenase (EC 1.1.1.22). Genes: GA574_27860 (A0A174DW32), GA574_09400 (A0A7J5P3X0), GA574_06400 (A0A7J5P527), GA574_05745 (A0A7J5P5P5)
  UDP-alpha-D-glucose + 2 NAD(+) + H2O = UDP-alpha-D-glucuronate + 2 NADH + 3 H(+) [RHEA:23596]
